N(7)-methylguanine-tRNA biosynthesis in Rhizophagus irregularis

Class: tRNA modification. Proteins placed by automatic annotation (unreviewed entries).

Member: tRNA (guanine(46)-N(7))-methyltransferase (EC 2.1.1.33). Genes: TRM8 (RhiirA4_310088, A0A2I1FSI8)
  guanosine(46) in tRNA + S-adenosyl-L-methionine = N(7)-methylguanosine(46) in tRNA + S-adenosyl-L-homocysteine [RHEA:42708]
Other members. Genes: RhiirA4_400254 (A0A2I1GDM0)
